Glycine biosynthesis in Streptomyces roseirectus

Class: Amino-acid biosynthesis. Proteins placed by automatic annotation (unreviewed entries).

Sub-pathway: glycine from L-serine
Step 1 of 1: glycine hydroxymethyltransferase (EC 2.1.2.1). Genes: glyA (IAG44_12460, A0A7H0IBL7), glyA (IAG44_15210, A0A7H0ICY5), glyA (IAG44_00505, A0A7H0IRT7), glyA (IAG44_11725, A0A7H0ISE1)
  (6R)-5,10-methylene-5,6,7,8-tetrahydrofolate + glycine + H2O = (6S)-5,6,7,8-tetrahydrofolate + L-serine [RHEA:15481]
